Pathway: Purine metabolism - Lutzomyia longipalpis
KEGG pathway lll00230
Organism: Lutzomyia longipalpis (Eukaryotes > Animals > Insects > Diptera)
The steps and any description are KEGG's general ones. This genome's genes are matched to them by orthology.
Only part of this genome's gene assignments is listed here.
Class: Metabolism > Nucleotide metabolism

[De novo purine biosynthesis, PRPP + glutamine => IMP (module M00048, complete in this genome)]
Step 1: 5-Phospho-alpha-D-ribose 1-diphosphate + L-Glutamine => 5-Phosphoribosylamine. 5-Phosphoribosylamine + Diphosphate + L-Glutamate <=> L-Glutamine + 5-Phospho-alpha-D-ribose 1-diphosphate + H2O (R01072, EC 2.4.2.14). Catalysed by amidophosphoribosyltransferase: 129786049.
Step 2: 5-Phosphoribosylamine => 5'-Phosphoribosylglycinamide. ATP + 5-Phosphoribosylamine + Glycine <=> ADP + Orthophosphate + 5'-Phosphoribosylglycinamide (R04144, EC 6.3.4.13). Catalysed by phosphoribosylamine--glycine ligase / phosphoribosylglycinamide formyltransferase / phosphoribosylformylglycinamidine cyclo-ligase: Gart (129791558).
Step 3: 5'-Phosphoribosylglycinamide => 5'-Phosphoribosyl-N-formylglycinamide. 10-Formyltetrahydrofolate + 5'-Phosphoribosylglycinamide <=> Tetrahydrofolate + 5'-Phosphoribosyl-N-formylglycinamide (R04325, EC 2.1.2.2). Catalysed by phosphoribosylamine--glycine ligase / phosphoribosylglycinamide formyltransferase / phosphoribosylformylglycinamidine cyclo-ligase: Gart.
Step 4: 5'-Phosphoribosyl-N-formylglycinamide => 2-(Formamido)-N1-(5'-phosphoribosyl)acetamidine. ATP + 5'-Phosphoribosyl-N-formylglycinamide + L-Glutamine + H2O <=> ADP + Orthophosphate + 2-(Formamido)-N1-(5'-phosphoribosyl)acetamidine + L-Glutamate (R04463, EC 6.3.5.3). Catalysed by phosphoribosylformylglycinamidine synthase: Pfas (129789574).
Step 5: 2-(Formamido)-N1-(5'-phosphoribosyl)acetamidine => Aminoimidazole ribotide. ATP + 2-(Formamido)-N1-(5'-phosphoribosyl)acetamidine <=> ADP + Orthophosphate + Aminoimidazole ribotide (R04208, EC 6.3.3.1). Catalysed by phosphoribosylamine--glycine ligase / phosphoribosylglycinamide formyltransferase / phosphoribosylformylglycinamidine cyclo-ligase: Gart.
Step 6: Aminoimidazole ribotide => 5-Carboxyamino-1-(5-phospho-D-ribosyl)imidazole. Reaction R07404.
Step 7: 5-Carboxyamino-1-(5-phospho-D-ribosyl)imidazole <=> 1-(5-Phospho-D-ribosyl)-5-amino-4-imidazolecarboxylate. Reaction R07405.
  Alternative to steps 6-7: Aminoimidazole ribotide <=> 1-(5-Phospho-D-ribosyl)-5-amino-4-imidazolecarboxylate. 1-(5-Phospho-D-ribosyl)-5-amino-4-imidazolecarboxylate <=> Aminoimidazole ribotide + CO2 (R04209, EC 4.1.1.21). Catalysed by phosphoribosylaminoimidazole carboxylase / phosphoribosylaminoimidazole-succinocarboxamide synthase: Paics (129786097).
Step 8: 1-(5-Phospho-D-ribosyl)-5-amino-4-imidazolecarboxylate <=> 1-(5'-Phosphoribosyl)-5-amino-4-(N-succinocarboxamide)-imidazole. ATP + 1-(5-Phospho-D-ribosyl)-5-amino-4-imidazolecarboxylate + L-Aspartate <=> ADP + Orthophosphate + 1-(5'-Phosphoribosyl)-5-amino-4-(N-succinocarboxamide)-imidazole (R04591, EC 6.3.2.6). Catalysed by phosphoribosylaminoimidazole carboxylase / phosphoribosylaminoimidazole-succinocarboxamide synthase: Paics.
Step 9: 1-(5'-Phosphoribosyl)-5-amino-4-(N-succinocarboxamide)-imidazole <=> 1-(5'-Phosphoribosyl)-5-amino-4-imidazolecarboxamide. 1-(5'-Phosphoribosyl)-5-amino-4-(N-succinocarboxamide)-imidazole <=> Fumarate + 1-(5'-Phosphoribosyl)-5-amino-4-imidazolecarboxamide (R04559, EC 4.3.2.2). Catalysed by adenylosuccinate lyase: Adsl (129792943).
Step 10: 1-(5'-Phosphoribosyl)-5-amino-4-imidazolecarboxamide => 1-(5'-Phosphoribosyl)-5-formamido-4-imidazolecarboxamide. 10-Formyltetrahydrofolate + 1-(5'-Phosphoribosyl)-5-amino-4-imidazolecarboxamide <=> Tetrahydrofolate + 1-(5'-Phosphoribosyl)-5-formamido-4-imidazolecarboxamide (R04560, EC 2.1.2.3). Catalysed by phosphoribosylaminoimidazolecarboxamide formyltransferase / IMP cyclohydrolase: 129793640.
Step 11: 1-(5'-Phosphoribosyl)-5-formamido-4-imidazolecarboxamide <=> IMP. IMP + H2O <=> 1-(5'-Phosphoribosyl)-5-formamido-4-imidazolecarboxamide (R01127, EC 3.5.4.10). Catalysed by phosphoribosylaminoimidazolecarboxamide formyltransferase / IMP cyclohydrolase: 129793640.

[Adenine ribonucleotide degradation, AMP => Urate (module M00958, complete in this genome)]
Step 1: AMP => IMP. AMP + H2O <=> IMP + Ammonia (R00181, EC 3.5.4.6). Catalysed by AMP deaminase: 129790845.
Step 2: IMP => Inosine. IMP + H2O <=> Inosine + Orthophosphate (R01126, EC 3.1.3.5). Catalysed by 5'-nucleotidase: 129796104.
Step 3: From the substrate of step 1: AMP => Adenosine. AMP + H2O <=> Adenosine + Orthophosphate (R00183, EC 3.1.3.5). Catalysed by 5'-nucleotidase: 129796104.
Step 4: Adenosine => Inosine. Adenosine + H2O <=> Inosine + Ammonia (R01560, EC 3.5.4.4). Catalysed by adenosine deaminase CECR1: 129788062.
Step 5: Inosine <=> Hypoxanthine. Inosine + Orthophosphate <=> Hypoxanthine + alpha-D-Ribose 1-phosphate (R01863, EC 2.4.2.1). Catalysed by purine-nucleoside phosphorylase: 129793103.
Step 6: Hypoxanthine => Xanthine. Hypoxanthine + NAD+ + H2O <=> Xanthine + NADH + H+ (R01768, EC 1.17.1.4). Catalysed by xanthine dehydrogenase/oxidase: 129788946, ry (129788947), 129791793, 129792085, 129792324, 129795452. Alternatively: Hypoxanthine + Oxygen + H2O <=> Xanthine + Hydrogen peroxide (R01769, EC 1.17.3.2). Catalysed by xanthine dehydrogenase/oxidase: 129788946, ry, 129791793, 129792085, 129792324, 129795452.
Step 7: Xanthine => Urate. Xanthine + NAD+ + H2O <=> Urate + NADH + H+ (R02103, EC 1.17.1.4). Catalysed by xanthine dehydrogenase/oxidase: 129788946, ry, 129791793, 129792085, 129792324, 129795452. Alternatively: Xanthine + H2O + Oxygen <=> Urate + Hydrogen peroxide (R02107, EC 1.17.3.2). Catalysed by xanthine dehydrogenase/oxidase: 129788946, ry, 129791793, 129792085, 129792324, 129795452.

[Guanine ribonucleotide degradation, GMP => Urate (module M00959, complete in this genome)]
Step 1: GMP => Guanosine. GMP + H2O <=> Guanosine + Orthophosphate (R01227, EC 3.1.3.5). Catalysed by 5'-nucleotidase: 129796104.
Step 2: Guanosine <=> Guanine. Guanosine + Orthophosphate <=> Guanine + alpha-D-Ribose 1-phosphate (R02147, EC 2.4.2.1). Catalysed by purine-nucleoside phosphorylase: 129793103.
Step 3: Guanine => Xanthine. Guanine + H2O <=> Xanthine + Ammonia (R01676, EC 3.5.4.3). Catalysed by guanine deaminase: DhpD (129786468).
Step 4: Xanthine => Urate. Reaction R02103 (129788946, ry, 129791793, 129792085, 129792324, 129795452), as in step 7 of module M00958. Alternatively: Reaction R02107 (129788946, ry, 129791793, 129792085, 129792324, 129795452), as in step 7 of module M00958.

[Adenine ribonucleotide biosynthesis, IMP => ADP,ATP (module M00049, complete in this genome)]
Step 1: IMP => N6-(1,2-Dicarboxyethyl)-AMP. Reaction R01135.
Step 2: N6-(1,2-Dicarboxyethyl)-AMP => AMP. N6-(1,2-Dicarboxyethyl)-AMP <=> Fumarate + AMP (R01083, EC 4.3.2.2). Catalysed by adenylosuccinate lyase: Adsl.
Step 3: AMP <=> ADP. ATP + AMP <=> 2 ADP (R00127, EC 2.7.4.3). Catalysed by adenylate kinase: Ak6 (129789966). Alternatively: Nucleoside triphosphate + AMP <=> NDP + ADP (R00333, EC 2.7.4.10). Catalysed by nucleoside-triphosphate--adenylate kinase: Ak3 (129791378).
Step 4: ADP <=> ATP. Reaction R00331.

[Purine degradation, xanthine => urea (module M00546, partly present)]
Step 1: Xanthine => Urate. Reaction R02103 (129788946, ry, 129791793, 129792085, 129792324, 129795452), as in step 7 of module M00958. Alternatively: Reaction R02107 (129788946, ry, 129791793, 129792085, 129792324, 129795452), as in step 7 of module M00958.
Step 2: Urate => 5-Hydroxyisourate. Urate + Oxygen + H2O <=> 5-Hydroxyisourate + Hydrogen peroxide (R02106, EC 1.7.3.3). Catalysed by urate oxidase: Uro (129791405).
Step 3: 5-Hydroxyisourate => 5-Hydroxy-2-oxo-4-ureido-2,5-dihydro-1H-imidazole-5-carboxylate. 5-Hydroxyisourate + H2O <=> 5-Hydroxy-2-oxo-4-ureido-2,5-dihydro-1H-imidazole-5-carboxylate (R06601, EC 3.5.2.17). Catalysed by 5-hydroxyisourate hydrolase: 129790414.
Step 4: 5-Hydroxy-2-oxo-4-ureido-2,5-dihydro-1H-imidazole-5-carboxylate => (S)-Allantoin. 5-Hydroxy-2-oxo-4-ureido-2,5-dihydro-1H-imidazole-5-carboxylate <=> (S)-Allantoin + CO2 (R06604, EC 4.1.1.97). Catalysed by 2-oxo-4-hydroxy-4-carboxy-5-ureidoimidazoline decarboxylase: 129788521.
Step 5: (S)-Allantoin <=> Allantoate. (S)-Allantoin + H2O <=> Allantoate (R02425, EC 3.5.2.5). Catalysed by allantoinase: 129795162.
Step 6: Allantoate <=> Urea. Reaction R02422.

[Guanine ribonucleotide biosynthesis, IMP => GDP,GTP (module M00050, partly present)]
Step 1: IMP => Xanthosine 5'-phosphate. IMP + NAD+ + H2O <=> Xanthosine 5'-phosphate + NADH + H+ (R01130, EC 1.1.1.205). Catalysed by IMP dehydrogenase: ras (129791880).
Step 2: Xanthosine 5'-phosphate => GMP. ATP + Xanthosine 5'-phosphate + Ammonia <=> AMP + Diphosphate + GMP (R01230, EC 6.3.5.2). Catalysed by GMP synthase (glutamine-hydrolysing): bur (129790189). Alternatively: ATP + Xanthosine 5'-phosphate + L-Glutamine + H2O <=> AMP + Diphosphate + GMP + L-Glutamate (R01231, EC 6.3.5.2). Catalysed by GMP synthase (glutamine-hydrolysing): bur.
Step 3: GMP <=> GDP. ATP + GMP <=> ADP + GDP (R00332, EC 2.7.4.8). Catalysed by guanylate kinase: 129795175.
Step 4: GDP <=> GTP. Reaction R00330.

[Further reactions]
  D-Ribose 5-phosphate => 5-Phospho-alpha-D-ribose 1-diphosphate. ATP + D-Ribose 5-phosphate <=> AMP + 5-Phospho-alpha-D-ribose 1-diphosphate (R01049, EC 2.7.6.1). Catalysed by ribose-phosphate pyrophosphokinase: Prps (129792122).
  1-(5'-Phosphoribosyl)-5-amino-4-imidazolecarboxamide <=> 5-Amino-4-imidazolecarboxyamide. 1-(5'-Phosphoribosyl)-5-amino-4-imidazolecarboxamide + Diphosphate <=> 5-Amino-4-imidazolecarboxyamide + 5-Phospho-alpha-D-ribose 1-diphosphate (R04378, EC 2.4.2.7). Catalysed by adenine phosphoribosyltransferase: Aprt (129792990).
  Adenine <=> Deoxyadenosine. Deoxyadenosine + Orthophosphate <=> Adenine + 2-Deoxy-D-ribose 1-phosphate (R02557, EC 2.4.2.1). Catalysed by purine-nucleoside phosphorylase: 129793103.
  Deoxyadenosine => dAMP. ATP + Deoxyadenosine <=> ADP + dAMP (R02089, EC 2.7.1.145). Catalysed by deoxynucleoside kinase: 129787213.
  dAMP <=> dADP. ATP + dAMP <=> ADP + dADP (R01547, EC 2.7.4.3). Catalysed by adenylate kinase: Ak6.
  dAMP <=> Deoxyadenosine. dAMP + H2O <=> Deoxyadenosine + Orthophosphate (R02088, EC 3.1.3.5, 3.1.3.89). Catalysed by 5'-deoxynucleotidase: 129790987; 5'-nucleotidase: 129796104.
  Deoxyadenosine => Deoxyinosine. Deoxyadenosine + H2O <=> Deoxyinosine + Ammonia (R02556, EC 3.5.4.4). Catalysed by adenosine deaminase CECR1: 129788062.
  Deoxyinosine <=> Hypoxanthine. Deoxyinosine + Orthophosphate <=> Hypoxanthine + 2-Deoxy-D-ribose 1-phosphate (R02748, EC 2.4.2.1). Catalysed by purine-nucleoside phosphorylase: 129793103.
  Adenine => 8-Hydroxyadenine. Adenine + NAD+ + H2O <=> 8-Hydroxyadenine + NADH + H+ (R12987, EC 1.17.1.4). Catalysed by xanthine dehydrogenase/oxidase: 129788946, ry, 129791793, 129792085, 129792324, 129795452.
  8-Hydroxyadenine => 2,8-Dihydroxyadenine. 8-Hydroxyadenine + NAD+ + H2O <=> 2,8-Dihydroxyadenine + NADH + H+ (R12988, EC 1.17.1.4). Catalysed by xanthine dehydrogenase/oxidase: 129788946, ry, 129791793, 129792085, 129792324, 129795452.
  8-Hydroxyadenine => 2,8-Dihydroxyadenine. 8-Hydroxyadenine + H2O + Oxygen <=> 2,8-Dihydroxyadenine + Hydrogen peroxide (R12990, EC 1.17.3.2). Catalysed by xanthine dehydrogenase/oxidase: 129788946, ry, 129791793, 129792085, 129792324, 129795452.
  Adenine => 8-Hydroxyadenine. Adenine + H2O + Oxygen <=> 8-Hydroxyadenine + Hydrogen peroxide (R12989, EC 1.17.3.2). Catalysed by xanthine dehydrogenase/oxidase: 129788946, ry, 129791793, 129792085, 129792324, 129795452.
  AMP <=> Adenine. AMP + Diphosphate <=> Adenine + 5-Phospho-alpha-D-ribose 1-diphosphate (R00190, EC 2.4.2.7). Catalysed by adenine phosphoribosyltransferase: Aprt.
  Adenosine <=> AMP. ATP + Adenosine <=> ADP + AMP (R00185, EC 2.7.1.20). Catalysed by adenosine kinase: Adk3 (129793573).
  Adenosine <=> Adenine. Adenosine + Orthophosphate <=> Adenine + alpha-D-Ribose 1-phosphate (R01561, EC 2.4.2.1). Catalysed by purine-nucleoside phosphorylase: 129793103.
  Xanthosine 5'-phosphate => Xanthosine. Xanthosine 5'-phosphate + H2O <=> Xanthosine + Orthophosphate (R02719, EC 3.1.3.5). Catalysed by 5'-nucleotidase: 129796104.
  Xanthosine <=> Xanthine. Xanthosine + Orthophosphate <=> Xanthine + alpha-D-Ribose 1-phosphate (R02297, EC 2.4.2.1). Catalysed by purine-nucleoside phosphorylase: 129793103.
  ADP => dADP. dADP + Thioredoxin disulfide + H2O <=> Thioredoxin + ADP (R02017, EC 1.17.4.1). Catalysed by ribonucleoside-diphosphate reductase subunit M1: RnrL (129789319); ribonucleoside-diphosphate reductase subunit M2: RnrS (129792121).
  P1,P4-Bis(5'-adenosyl)tetraphosphate => ATP. P1,P4-Bis(5'-adenosyl)tetraphosphate + H2O <=> ATP + AMP (R00184, EC 3.6.1.17). Catalysed by bis(5'-nucleosidyl)-tetraphosphatase: Apf (129789977).
  ATP => ADP. ATP + H2O <=> ADP + Orthophosphate (R00086, EC 3.6.1.15). Catalysed by nucleoside-triphosphatase: 129791984.
  ATP => 3',5'-Cyclic AMP. ATP <=> 3',5'-Cyclic AMP + Diphosphate (R00089, EC 4.6.1.1). Catalysed by adenylate cyclase: ACXD (129793476); adenylate cyclase 1: rut (129788933); adenylate cyclase 2: Adcy2 (129795459); adenylate cyclase 3: Ac3 (129790072); adenylate cyclase 8: Adcy8 (129797145); adenylate cyclase 9: Ac13E (129789829).
  3',5'-Cyclic AMP => AMP. 3',5'-Cyclic AMP + H2O <=> AMP (R00191, EC 3.1.4.17). Catalysed by dual 3',5'-cyclic-AMP and -GMP phosphodiesterase 11: Pde11 (129791167); calcium/calmodulin-dependent 3',5'-cyclic nucleotide phosphodiesterase: 129788971; cGMP-dependent 3',5'-cyclic phosphodiesterase: 129788533; cAMP and cAMP-inhibited cGMP 3',5'-cyclic phosphodiesterase 10: 129791823.
  GDP => GMP. GDP + H2O <=> GMP + Orthophosphate (R00328, EC 3.6.1.6). Catalysed by ectonucleoside triphosphate diphosphohydrolase 5/6: NTPase (129790605); soluble calcium-activated nucleotidase 1: 129786475.
  GDP => dGDP. dGDP + Thioredoxin disulfide + H2O <=> GDP + Thioredoxin (R02019, EC 1.17.4.1). Catalysed by ribonucleoside-diphosphate reductase subunit M1: RnrL; ribonucleoside-diphosphate reductase subunit M2: RnrS.
  dGTP => dGMP. dGTP + H2O <=> dGMP + Diphosphate (R01855, EC 3.6.1.-). Catalysed by XTP/dITP diphosphohydrolase: 129790391.
  dGMP <=> Deoxyguanosine. dGMP + H2O <=> Deoxyguanosine + Orthophosphate (R01968, EC 3.1.3.5, 3.1.3.89). Catalysed by 5'-deoxynucleotidase: 129790987; 5'-nucleotidase: 129796104.
  Deoxyguanosine <=> dGMP. ATP + Deoxyguanosine <=> ADP + dGMP (R01967, EC 2.7.1.145). Catalysed by deoxynucleoside kinase: 129787213.
  dGMP <=> dGDP. ATP + dGMP <=> ADP + dGDP (R02090, EC 2.7.4.8). Catalysed by guanylate kinase: 129795175.
  N6-Succino-2-amino-2'-deoxyadenylate => dZMP. N6-Succino-2-amino-2'-deoxyadenylate <=> dZMP + Fumarate (R12851, EC 4.3.2.2). Catalysed by adenylosuccinate lyase: Adsl.
  dZMP => dZDP. dZMP + ATP <=> dZDP + ADP (R12852, EC 2.7.4.8). Catalysed by guanylate kinase: 129795175.
  Deoxyguanosine <=> Guanine. Deoxyguanosine + Orthophosphate <=> Guanine + 2-Deoxy-D-ribose 1-phosphate (R01969, EC 2.4.2.1). Catalysed by purine-nucleoside phosphorylase: 129793103.
  Guanosine 3',5'-bis(diphosphate) <=> GDP. Guanosine 3',5'-bis(diphosphate) + H2O <=> GDP + Diphosphate (R00336, EC 3.1.7.2). Catalysed by guanosine-3',5'-bis(diphosphate) 3'-pyrophosphohydrolase: Mesh1 (129787364).
  GTP => 3',5'-Cyclic GMP. GTP <=> 3',5'-Cyclic GMP + Diphosphate (R00434, EC 4.6.1.1, 4.6.1.2). Catalysed by adenylate cyclase: ACXD; guanylate cyclase, other: Gyc88E (129788718); adenylate cyclase 1: rut; adenylate cyclase 2: Adcy2; adenylate cyclase 3: Ac3; adenylate cyclase 8: Adcy8; adenylate cyclase 9: Ac13E; guanylate cyclase soluble subunit alpha: Gycalpha99B (129787543); guanylate cyclase soluble subunit beta: Gycbeta100B (129788852); guanylate cyclase 2F: 129785955.
  3',5'-Cyclic GMP => GMP. 3',5'-Cyclic GMP + H2O <=> GMP (R01234, EC 3.1.4.17, 3.1.4.35). Catalysed by dual 3',5'-cyclic-AMP and -GMP phosphodiesterase 11: Pde11; calcium/calmodulin-dependent 3',5'-cyclic nucleotide phosphodiesterase: 129788971; retinal rod rhodopsin-sensitive cGMP 3',5'-cyclic phosphodiesterase subunit delta: PrBP (129796258); high affinity cGMP-specific 3',5'-cyclic phosphodiesterase 9: 129785974; cGMP-specific 3',5'-cyclic phosphodiesterase, invertebrate: 129786249; cGMP-dependent 3',5'-cyclic phosphodiesterase: 129788533; cAMP and cAMP-inhibited cGMP 3',5'-cyclic phosphodiesterase 10: 129791823.
  GTP => P1,P4-Bis(5'-guanosyl) tetraphosphate. P1,P4-Bis(5'-guanosyl) tetraphosphate + H2O <=> GTP + GMP (R01232, EC 3.6.1.17). Catalysed by bis(5'-nucleosidyl)-tetraphosphatase: Apf.
  ITP => IMP. ITP + H2O <=> IMP + Diphosphate (R00720, EC 3.6.1.66). Catalysed by XTP/dITP diphosphohydrolase: 129790391.
  IDP => IMP. IDP + H2O <=> IMP + Orthophosphate (R00961, EC 3.6.1.6). Catalysed by ectonucleoside triphosphate diphosphohydrolase 5/6: NTPase; soluble calcium-activated nucleotidase 1: 129786475.
  ADP-ribose => D-Ribose 5-phosphate. ADP-ribose + H2O <=> AMP + D-Ribose 5-phosphate (R01054, EC 3.6.1.13). Catalysed by ADP-ribose diphosphatase: 129791680.
  alpha-D-Ribose 1-phosphate <=> D-Ribose 5-phosphate (R01057, EC 5.4.2.2, 5.4.2.7). Catalysed by phosphoglucomutase: Pgm1 (129797776); phosphoglucomutase / phosphopentomutase: Pgm2a (129788534).
  P1,P4-Bis(5'-xanthosyl) tetraphosphate => XTP. P1,P4-Bis(5'-xanthosyl) tetraphosphate + H2O <=> XTP + Xanthosine 5'-phosphate (R02805, EC 3.6.1.17). Catalysed by bis(5'-nucleosidyl)-tetraphosphatase: Apf.
  XTP => Xanthosine 5'-phosphate. XTP + H2O <=> Xanthosine 5'-phosphate + Diphosphate (R02720, EC 3.6.1.66). Catalysed by XTP/dITP diphosphohydrolase: 129790391.
  dITP => 2'-Deoxyinosine 5'-phosphate. dITP + H2O <=> 2'-Deoxyinosine 5'-phosphate + Diphosphate (R03531, EC 3.6.1.66). Catalysed by XTP/dITP diphosphohydrolase: 129790391.
  Sulfate => Adenylyl sulfate. ATP + Sulfate <=> Diphosphate + Adenylyl sulfate (R00529, EC 2.7.7.4). Catalysed by 3'-phosphoadenosine 5'-phosphosulfate synthase: Papss (129796996).
  Adenylyl sulfate => 3'-Phosphoadenylyl sulfate. ATP + Adenylyl sulfate <=> ADP + 3'-Phosphoadenylyl sulfate (R00509, EC 2.7.1.25). Catalysed by 3'-phosphoadenosine 5'-phosphosulfate synthase: Papss.

[Modules complete in this genome]
  De novo purine biosynthesis, PRPP + glutamine => IMP (M00048)
  Adenine ribonucleotide biosynthesis, IMP => ADP,ATP (M00049)
  PRPP biosynthesis, ribose-5P => PRPP (M00005)
  Guanine ribonucleotide degradation, GMP => Urate (M00959)
  Adenine ribonucleotide degradation, AMP => Urate (M00958)
